Organism: Pseudochelatococcus contaminans. Proteins placed by automatic annotation (unreviewed entries).

Sub-pathway: L-threonine from L-aspartate
Step 1 of 5: aspartate kinase (EC 2.7.2.4). Genes: FHS81_001869 (A0A7W6EH02)
  L-aspartate + ATP = 4-phospho-L-aspartate + ADP [RHEA:23776]
Step 2 of 5: aspartate-semialdehyde dehydrogenase (EC 1.2.1.11). Genes: asd (FHS81_001929, A0A7W6EH25)
  L-aspartate 4-semialdehyde + phosphate + NADP(+) = 4-phospho-L-aspartate + NADPH + H(+) [RHEA:24284]
Step 4 of 5: homoserine kinase (EC 2.7.1.39). Genes: thrB (FHS81_000354, A0A7W5Z1E0)
  L-homoserine + ATP = O-phospho-L-homoserine + ADP + H(+) [RHEA:13985]
Step 5 of 5: threonine synthase (EC 4.2.3.1). Genes: FHS81_000887 (A0A7W5Z2W8)
  O-phospho-L-homoserine + H2O = L-threonine + phosphate [RHEA:10840]

Not placed at a step:
Other members. Genes: FHS81_001965 (A0A7W5Z4C8)

Pathway: L-threonine biosynthesis (amino-acid biosynthesis) in Pseudochelatococcus contaminans.
